Hydrogen sulfide biosynthesis in Thermococcus barophilus MP

Class: Sulfur metabolism. Proteins placed by automatic annotation (unreviewed entries).

Sub-pathway: sulfite from sulfate
Step 1 of 3: sulfate adenylyltransferase (EC 2.7.7.4). Genes: sat (TERMP_02058, F0LLK3)
  sulfate + ATP + H(+) = adenosine 5'-phosphosulfate + diphosphate [RHEA:18133]
Step 2 of 3: adenylyl-sulfate kinase (EC 2.7.1.25). Genes: TERMP_02062 (F0LLK7)
  adenosine 5'-phosphosulfate + ATP = 3'-phosphoadenylyl sulfate + ADP + H(+) [RHEA:24152]
